Pyridoxal 5'-phosphate biosynthesis in Cryobacterium psychrotolerans

Class: Cofactor biosynthesis. Proteins placed by automatic annotation (unreviewed entries).

Member: pyridoxal 5'-phosphate synthase (glutamine hydrolyzing) (EC 4.3.3.6). Genes: pdxS (SAMN05216282_103266, A0A1G8ZXL2)
  aldehydo-D-ribose 5-phosphate + D-glyceraldehyde 3-phosphate + L-glutamine = pyridoxal 5'-phosphate + L-glutamate + phosphate + 3 H2O + H(+) [RHEA:31507]
Member: pyridoxal 5'-phosphate synthase (glutamine hydrolyzing) (EC 4.3.3.6); glutaminase (EC 3.5.1.2). Genes: pdxT (SAMN05216282_103265, A0A1G9A0D8)
  aldehydo-D-ribose 5-phosphate + D-glyceraldehyde 3-phosphate + L-glutamine = pyridoxal 5'-phosphate + L-glutamate + phosphate + 3 H2O + H(+) [RHEA:31507]
  L-glutamine + H2O = L-glutamate + NH4(+) [RHEA:15889]
